Pathway: Butanoate metabolism - Pseudozyma flocculosa
KEGG pathway pfp00650
Organism: Pseudozyma flocculosa (Eukaryotes > Fungi > Basidiomycetes > Ustilaginomycetes)
The steps and any description are KEGG's general ones. This genome's genes are matched to them by orthology.
Class: Metabolism > Carbohydrate metabolism

GABA (gamma-Aminobutyrate) shunt (module M00027, complete in this genome)
1. L-Glutamate => 4-Aminobutanoate. L-Glutamate <=> 4-Aminobutanoate + CO2 (R00261, EC 4.1.1.15). Catalysed by glutamate decarboxylase: PFL1_02083, PFL1_06520.
2. 4-Aminobutanoate <=> Succinate semialdehyde. 4-Aminobutanoate + 2-Oxoglutarate <=> Succinate semialdehyde + L-Glutamate (R01648, EC 2.6.1.19). Catalysed by 4-aminobutyrate aminotransferase: PFL1_00916; 4-aminobutyrate aminotransferase / (S)-3-amino-2-methylpropionate transaminase: PFL1_02399.
3. Succinate semialdehyde => Succinate. Succinate semialdehyde + NAD+ + H2O <=> Succinate + NADH + H+ (R00713, EC 1.2.1.16). Catalysed by succinate-semialdehyde dehydrogenase / glutarate-semialdehyde dehydrogenase: PFL1_05237. Alternatively: Succinate semialdehyde + NADP+ + H2O <=> Succinate + NADPH + H+ (R00714, EC 1.2.1.16, 1.2.1.79). Catalysed by succinate-semialdehyde dehydrogenase / glutarate-semialdehyde dehydrogenase: PFL1_05237.

Ketone body biosynthesis, acetyl-CoA => acetoacetate/3-hydroxybutyrate/acetone (module M00088, partly present)
1. Acetyl-CoA <=> Acetoacetyl-CoA. 2 Acetyl-CoA <=> CoA + Acetoacetyl-CoA (R00238, EC 2.3.1.9). Catalysed by acetyl-CoA C-acetyltransferase: PFL1_02504.
2. Acetoacetyl-CoA + Acetyl-CoA => (S)-3-Hydroxy-3-methylglutaryl-CoA. (S)-3-Hydroxy-3-methylglutaryl-CoA + CoA <=> Acetyl-CoA + H2O + Acetoacetyl-CoA (R01978, EC 2.3.3.10). Catalysed by hydroxymethylglutaryl-CoA synthase: PFL1_05447.
3. (S)-3-Hydroxy-3-methylglutaryl-CoA => Acetoacetate + Acetyl-CoA. (S)-3-Hydroxy-3-methylglutaryl-CoA <=> Acetyl-CoA + Acetoacetate (R01360, EC 4.1.3.4). Catalysed by hydroxymethylglutaryl-CoA lyase: PFL1_05769.
4. Acetoacetate <=> (R)-3-Hydroxybutanoate. Reaction R01361. No gene is listed for this step.
5. From the product of step 3: Acetoacetate => Acetone. Reaction R01366. No gene is listed for this step.

Further reactions
  Acetoacetate <=> Acetoacetyl-CoA. Succinyl-CoA + Acetoacetate <=> Succinate + Acetoacetyl-CoA (R00410, EC 2.8.3.5). Catalysed by 3-oxoacid CoA-transferase: PFL1_03846.
  Acetoacetate => Acetoacetyl-CoA. ATP + Acetoacetate + CoA <=> AMP + Diphosphate + Acetoacetyl-CoA (R01357, EC 6.2.1.16). Catalysed by acetoacetyl-CoA synthetase: PFL1_03082, PFL1_00384.
  Pyruvate => (S)-2-Acetolactate. (S)-2-Acetolactate + CO2 <=> 2 Pyruvate (R00226, EC 2.2.1.6). Catalysed by acetolactate synthase I/II/III large subunit: PFL1_05627; acetolactate synthase I/III small subunit: PFL1_01790.
  Crotonoyl-CoA <=> (S)-3-Hydroxybutanoyl-CoA. (S)-3-Hydroxybutanoyl-CoA <=> Crotonoyl-CoA + H2O (R03026, EC 4.2.1.17). Catalysed by enoyl-CoA hydratase: PFL1_06389.
  (S)-3-Hydroxybutanoyl-CoA <=> Acetoacetyl-CoA. (S)-3-Hydroxybutanoyl-CoA + NAD+ <=> Acetoacetyl-CoA + NADH + H+ (R01975, EC 1.1.1.35). Catalysed by 3-hydroxyacyl-CoA dehydrogenase: PFL1_02306.
  (S)-3-Hydroxybutanoyl-CoA <=> Acetoacetyl-CoA. (S)-3-Hydroxybutanoyl-CoA + NADP+ <=> Acetoacetyl-CoA + NADPH + H+ (R01976, EC 1.1.1.157). Catalysed by 3-hydroxybutyryl-CoA dehydrogenase: PFL1_06344.
  2-Oxoglutarate => 2-Hydroxyglutarate. 2-Hydroxyglutarate + FAD <=> 2-Oxoglutarate + FADH2 (R03534, EC 1.1.99.2). Catalysed by 2-hydroxyglutarate dehydrogenase: PFL1_04759.

Modules complete in this genome
  GABA (gamma-Aminobutyrate) shunt (M00027)
